# Chromatin organisation > DNA methylation > RNA-independent DNA methylation > ASI1-AIPP1-EDM2 chromatin silencing regulator complex > component EDM2

Organism: Tripterygium wilfordii
Source: MapMan bin assignment (PLAZA 5.0)

Genes assigned to this bin (2):
- TWI38G0084
- TWI36G0094

Identifier: 12.5.2.5.3
Parent bin: Chromatin organisation > DNA methylation > RNA-independent DNA methylation > ASI1-AIPP1-EDM2 chromatin silencing regulator complex
